1-deoxy-D-xylulose 5-phosphate biosynthesis in Alkalimonas amylolytica

Class: Metabolic intermediate biosynthesis. Proteins placed by automatic annotation (unreviewed entries).

Sub-pathway: 1-deoxy-D-xylulose 5-phosphate from D-glyceraldehyde 3-phosphate and pyruvate
Step 1 of 1: 1-deoxy-D-xylulose-5-phosphate synthase (EC 2.2.1.7). Genes: dxs (SAMN04488051_108112, A0A1H4F0L8)
  D-glyceraldehyde 3-phosphate + pyruvate + H(+) = 1-deoxy-D-xylulose 5-phosphate + CO2 [RHEA:12605]
